One subsystem of AGORA2 Lachnospiraceae nov ERR2221148, a genome-scale metabolic model of Lachnospiraceae nov ERR2221148, version 2.01: 10 reactions and 5 genes.
Reactions are grouped by the subsystem they have in other AGORA2 strains.

reaction | equation | compartment | EC | gene rule | PMID
dihydrofolate synthase | ATP + Dihydropteroate + L-glutamate → ADP + 7,8-Dihydrofolate + H+ + phosphate | cytoplasm | 6.3.2.12 | ERR2221148.contigs.RAST.CDS.1684 and ERR2221148.contigs.RAST.CDS.1684 | -
dihydrofolate reductase | 7,8-Dihydrofolate + NADP+ ⇌ Folate + NADPH | cytoplasm | 1.5.1.3 | ERR2221148.contigs.RAST.CDS.2388 | -
Dihydrofolate Reductase | 7,8-Dihydrofolate + H+ + NADPH ⇌ NADP+ + 5,6,7,8-Tetrahydrofolate | cytoplasm | 1.5.1.3 | ERR2221148.contigs.RAST.CDS.2388 | -
TetrahydrofolateL-glutamate gamma-ligase (ADP-forming) | ATP + L-glutamate + 5,6,7,8-Tetrahydrofolate → ADP + H+ + phosphate + Tetrahydrofolyl-[Glu](2) | cytoplasm | 6.3.2.17 | ERR2221148.contigs.RAST.CDS.1684 and ERR2221148.contigs.RAST.CDS.1684 | -
Formate-Tetrahydrofolate Ligase | ATP + Formate + 5,6,7,8-Tetrahydrofolate → 10-Formyltetrahydrofolate + ADP + phosphate | cytoplasm | 6.3.2.17 | ERR2221148.contigs.RAST.CDS.251 | -
Folylpolyglutamate Synthetase (10Fthf) | 10-Formyltetrahydrofolate + ATP + 4 L-glutamate → 10-formyltetrahydrofolate-[Glu](5) + ADP + 3 H2O + H+ + phosphate | cytoplasm | 6.3.2.17 | ERR2221148.contigs.RAST.CDS.1684 and ERR2221148.contigs.RAST.CDS.1684 | -
Methenyltetrahydrofolate Cyclohydrolase | H2O + 5,10-Methenyltetrahydrofolate ⇌ 10-Formyltetrahydrofolate + H+ | cytoplasm | 3.5.4.9 | ERR2221148.contigs.RAST.CDS.251 or (ERR2221148.contigs.RAST.CDS.252 and ERR2221148.contigs.RAST.CDS.252) | -
5-Formethyltetrahydrofolate Cyclo-Ligase | 5-formyltetrahydrofolate(2-) + ATP → ADP + 5,10-Methenyltetrahydrofolate + phosphate | cytoplasm | 6.3.3.2 | ERR2221148.contigs.RAST.CDS.2166 | -
Methylenetetrahydrofolate Dehydrogenase (NADP) | 5,10-Methylenetetrahydrofolate + NADP+ ⇌ 5,10-Methenyltetrahydrofolate + NADPH | cytoplasm | 1.5.1.5 | ERR2221148.contigs.RAST.CDS.252 and ERR2221148.contigs.RAST.CDS.252 | -
methylenetetrahydrofolate reductase NADPH2 | 5-Methyltetrahydrofolate + NADP+ ⇌ 2 H+ + 5,10-Methylenetetrahydrofolate + NADPH | cytoplasm | 1.5.1.20 | - | -

Subsystem: Folate metabolism